Histidine metabolism - Tistrella mobilis
KEGG pathway tmo00340
Organism: Tistrella mobilis (Prokaryotes > Bacteria > Alphaproteobacteria > Tistrella)
The steps and any description are KEGG's general ones. This genome's genes are matched to them by orthology.
Class: Metabolism > Amino acid metabolism

Histidine biosynthesis, PRPP => histidine (module M00026, complete in this genome)
1) 5-Phospho-alpha-D-ribose 1-diphosphate <=> 1-(5-Phospho-D-ribosyl)-ATP. 1-(5-Phospho-D-ribosyl)-ATP + Diphosphate <=> ATP + 5-Phospho-alpha-D-ribose 1-diphosphate (R01071, EC 2.4.2.17). Catalysed by ATP phosphoribosyltransferase: hisG (TMO_1001); ATP phosphoribosyltransferase regulatory subunit: hisZ (TMO_0920).
2) 1-(5-Phospho-D-ribosyl)-ATP => Phosphoribosyl-AMP. 1-(5-Phospho-D-ribosyl)-ATP + H2O <=> Phosphoribosyl-AMP + Diphosphate (R04035, EC 3.6.1.31). Catalysed by phosphoribosyl-ATP pyrophosphohydrolase: hisE (TMO_3364).
3) Phosphoribosyl-AMP => 5-(5-Phospho-D-ribosylaminoformimino)-1-(5-phosphoribosyl)-imidazole-4-carboxamide. Phosphoribosyl-AMP + H2O <=> 5-(5-Phospho-D-ribosylaminoformimino)-1-(5-phosphoribosyl)-imidazole-4-carboxamide (R04037, EC 3.5.4.19). Catalysed by phosphoribosyl-AMP cyclohydrolase: hisI (TMO_3363).
4) 5-(5-Phospho-D-ribosylaminoformimino)-1-(5-phosphoribosyl)-imidazole-4-carboxamide <=> N-(5'-Phospho-D-1'-ribulosylformimino)-5-amino-1-(5''-phospho-D-ribosyl)-4-imidazolecarboxamide (R04640, EC 5.3.1.16). Catalysed by phosphoribosylformimino-5-aminoimidazole carboxamide ribotide isomerase: hisA (TMO_3361).
5) N-(5'-Phospho-D-1'-ribulosylformimino)-5-amino-1-(5''-phospho-D-ribosyl)-4-imidazolecarboxamide => D-erythro-1-(Imidazol-4-yl)glycerol 3-phosphate. N-(5'-Phospho-D-1'-ribulosylformimino)-5-amino-1-(5''-phospho-D-ribosyl)-4-imidazolecarboxamide + L-Glutamine <=> D-erythro-1-(Imidazol-4-yl)glycerol 3-phosphate + 1-(5'-Phosphoribosyl)-5-amino-4-imidazolecarboxamide + L-Glutamate (R04558, EC 4.3.2.10). Catalysed by imidazole glycerol-phosphate synthase subunit HisF: hisF (TMO_3362); imidazole glycerol-phosphate synthase subunit HisH: hisH (TMO_3360).
6) D-erythro-1-(Imidazol-4-yl)glycerol 3-phosphate => 3-(Imidazol-4-yl)-2-oxopropyl phosphate. D-erythro-1-(Imidazol-4-yl)glycerol 3-phosphate <=> 3-(Imidazol-4-yl)-2-oxopropyl phosphate + H2O (R03457, EC 4.2.1.19). Catalysed by imidazoleglycerol-phosphate dehydratase: hisB (TMO_3358).
7) 3-(Imidazol-4-yl)-2-oxopropyl phosphate <=> L-Histidinol phosphate. L-Histidinol phosphate + 2-Oxoglutarate <=> 3-(Imidazol-4-yl)-2-oxopropyl phosphate + L-Glutamate (R03243, EC 2.6.1.9). Catalysed by histidinol-phosphate aminotransferase: hisC (TMO_0140), TMO_b0179.
8) L-Histidinol phosphate => L-Histidinol. L-Histidinol phosphate + H2O <=> L-Histidinol + Orthophosphate (R03013, EC 3.1.3.15). Catalysed by histidinol-phosphatase: TMO_3189.
9) L-Histidinol => L-Histidinal. L-Histidinol + NAD+ <=> L-Histidinal + NADH + H+ (R03012, EC 1.1.1.23). Catalysed by histidinol dehydrogenase: TMO_0437, hisD (TMO_1002).
10) L-Histidinal => L-Histidine. L-Histidinal + H2O + NAD+ <=> L-Histidine + NADH + H+ (R01163, EC 1.1.1.23). Catalysed by histidinol dehydrogenase: TMO_0437, hisD.

Histidine degradation, histidine => N-formiminoglutamate => glutamate (module M00045, complete in this genome)
1) L-Histidine => Urocanate. L-Histidine <=> Urocanate + Ammonia (R01168, EC 4.3.1.3). Catalysed by histidine ammonia-lyase: hutH (TMO_2346), hutH (TMO_2950).
2) Urocanate => 4-Imidazolone-5-propanoate. 4-Imidazolone-5-propanoate <=> Urocanate + H2O (R02914, EC 4.2.1.49). Catalysed by urocanate hydratase: hutU (TMO_2949).
3) 4-Imidazolone-5-propanoate => N-Formimino-L-glutamate. 4-Imidazolone-5-propanoate + H2O <=> N-Formimino-L-glutamate (R02288, EC 3.5.2.7). Catalysed by imidazolonepropionase: hutI (TMO_2348).
4) N-Formimino-L-glutamate => N-Formyl-L-glutamate. N-Formimino-L-glutamate + H2O <=> N-Formyl-L-glutamate + Ammonia (R02286, EC 3.5.3.13). Catalysed by formimidoylglutamate deiminase: TMO_2347.
5) N-Formyl-L-glutamate => L-Glutamate. N-Formyl-L-glutamate + H2O <=> Formate + L-Glutamate (R00525, EC 3.5.1.68). Catalysed by N-formylglutamate deformylase: TMO_2345.

Further reactions
* L-Glutamate + L-Cysteine => gamma-L-Glutamyl-L-cysteine. ATP + L-Glutamate + L-Cysteine <=> ADP + Orthophosphate + gamma-L-Glutamyl-L-cysteine (R00894, EC 6.3.2.2). Catalysed by glutamate---cysteine ligase: TMO_2821.
* L-Histidine => Hercynine. L-Histidine + 3 S-Adenosyl-L-methionine + H+ <=> Hercynine + 3 S-Adenosyl-L-homocysteine (R01169, EC 2.1.1.44). Catalysed by L-histidine Nalpha-methyltransferase: TMO_a0035.
* Imidazole-4-acetaldehyde => Imidazole-4-acetate. Imidazole-4-acetaldehyde + NAD+ + H2O <=> Imidazole-4-acetate + NADH + H+ (R04065, EC 1.2.1.3). Catalysed by aldehyde dehydrogenase (NAD+): dhaS (TMO_0605).

Modules complete in this genome
* Histidine biosynthesis, PRPP => histidine (M00026)
* Histidine degradation, histidine => N-formiminoglutamate => glutamate (M00045)
